Pathway: Degradation of flavonoids - Caloramator sp. E03
KEGG pathway cale00946
Organism: Caloramator sp. E03 (Prokaryotes > Bacteria > Clostridia > Caloramator)
Projected from a reference pathway through KEGG orthologs, so not all of it need apply to this organism.
Class: Metabolism > Biosynthesis of other secondary metabolites

## Flavone degradation, luteolin/apigenin => DHCA/phloretate (module M00967, complete in this genome)
1. Luteolin <=> Eriodictyol (R13069). Catalysed by flavone/flavonol reductase: FDN13_12325.
2. Eriodictyol => 3-Hydroxyphloretin. Eriodictyol + NADH + H+ <=> 3-Hydroxyphloretin + NAD+ (R13072). Catalysed by flavanone/flavanol-cleaving reductase: FDN13_06105, FDN13_09365.
3. 3-Hydroxyphloretin => 3,4-Dihydroxyphenylpropanoate + Phloroglucinol. 3-Hydroxyphloretin + H2O <=> 3,4-Dihydroxyphenylpropanoate + Phloroglucinol (R13082, EC 3.7.1.4). Catalysed by phloretin hydrolase: FDN13_06055.
4. New starting compound: Apigenin <=> Naringenin (R13066). Catalysed by flavone/flavonol reductase: FDN13_12325.
5. Naringenin => Phloretin. Naringenin + NADH + H+ <=> Phloretin + NAD+ (R13073). Catalysed by flavanone/flavanol-cleaving reductase: FDN13_06105, FDN13_09365.
6. Phloretin => Phloretate + Phloroglucinol. Phloretin + H2O <=> Phloretate + Phloroglucinol (R02901, EC 3.7.1.4). Catalysed by phloretin hydrolase: FDN13_06055.

## Further reactions
Daidzin => Daidzein. Daidzin + H2O <=> Daidzein + beta-D-Glucose (R13051, EC 3.2.1.21). Catalysed by beta-glucosidase: FDN13_11615.
Genistin => Genistein. Genistin + H2O <=> Genistein + beta-D-Glucose (R13052, EC 3.2.1.21). Catalysed by beta-glucosidase: FDN13_11615.
Puerarin => Daidzein. Puerarin <=> Daidzein + 1,5-Anhydro-D-erythro-hex-1-en-3-ulose (R13053). Catalysed by puerarin oxidase: FDN13_11670; deglycosylation enzyme subunit DgpB: FDN13_11675; deglycosylation enzyme subunit DgpC: FDN13_11680.
Rutin => Isoquercitrin. Rutin + H2O <=> Isoquercitrin + beta-L-Rhamnose (R13063, EC 3.2.1.40). Catalysed by alpha-L-rhamnosidase: FDN13_11630, FDN13_11640.
Isoquercitrin => Quercetin. Isoquercitrin + H2O <=> Quercetin + beta-D-Glucose (R13065, EC 3.2.1.21). Catalysed by beta-glucosidase: FDN13_11615.
Quercetin <=> Taxifolin (R13067). Catalysed by flavone/flavonol reductase: FDN13_12325.
Taxifolin <=> Alphitonin (R13083). Catalysed by chalcone isomerase: FDN13_07470.
Naringin => Naringenin 7-O-beta-D-glucoside. Naringin + H2O <=> Naringenin 7-O-beta-D-glucoside + beta-L-Rhamnose (R13064, EC 3.2.1.40). Catalysed by alpha-L-rhamnosidase: FDN13_11630, FDN13_11640.
Naringenin 7-O-beta-D-glucoside => Naringenin. Naringenin 7-O-beta-D-glucoside + H2O <=> Naringenin + beta-D-Glucose (R13081, EC 3.2.1.21). Catalysed by beta-glucosidase: FDN13_11615.
Kaempferol <=> Dihydrokaempferol (R13068). Catalysed by flavone/flavonol reductase: FDN13_12325.
Dihydrokaempferol <=> Maesopsin (R13084). Catalysed by chalcone isomerase: FDN13_07470.

## Modules complete in this genome
Flavone degradation, luteolin/apigenin => DHCA/phloretate (M00967)
